AGORA2 Thermus scotoductus SA 01: Galactose metabolism
Organism: Thermus scotoductus SA 01
4 reactions and 4 genes.

reaction | equation | compartment | EC | gene rule | PMID
b-galactosidase | H2O + Lactose → D-Galactose + D-glucose | cytosol | 3.2.1.23 | TSC_RS09425 | -
Galactokinase | ATP + D-Galactose → ADP + D-galactopyranose 1-phosphate + H+ | cytosol | 2.7.1.6 | TSC_RS06335 | -
Galactose-1-Phosphate Uridylyltransferase | D-galactopyranose 1-phosphate + H+ + UTP ⇌ Diphosphate + UDP-D-galactose(2-) | cytosol | 2.7.7.10, 2.7.7.64 | TSC_RS09400 | -
UDPglucose 4-Epimerase | UDPglucose ⇌ UDP-D-galactose(2-) | cytosol | 5.1.3.2 | TSC_RS04710 | -